Organism: Erigeron canadensis
Source: MapMan bin assignment (PLAZA 5.0)

Genes assigned to this bin (1):
- ECA246G0276

MapMan bin: DNA damage response > nucleotide excision repair (NER) > multi-functional TFIIh complex > core module > subunit TFB4
Identifier: 14.6.3.2.6
Parent bin: DNA damage response > nucleotide excision repair (NER) > multi-functional TFIIh complex > core module
